Alternate Carbon Metabolism in Derxia gummosa DSM 723
Subsystem of EMBL GEMs Derxia gummosa DSM 723, a genome-scale metabolic model of Derxia gummosa DSM 723. It holds 92 reactions and 86 genes.
The model file names no subsystems; reactions are grouped by the subsystem or pathway that their identifiers have in BiGG, VMH, KEGG or MetaCyc, so a group may be only a fragment of its pathway.

- H2O + 2-Hydroxyhepta-2-4-dienedioate -> 2,4-Dihydroxyhept-2-enedioate in the cytosol. 2hh24dd hydratase, encoded by WP_028311551.1.
- 2,4-Dihydroxyhept-2-enedioate -> Pyruvate + Succinic semialdehyde in the cytosol. 2,4-dihydroxyhept-2-ene-1,7-dioic acid aldolase (EC 4.1.2.52), no gene assigned.
- Methylisocitrate <-> Pyruvate + Succinate in the cytosol. Methylisocitrate lyase (EC 4.1.3.30), encoded by WP_028313024.1.
- Propanoyl-CoA + Succinate -> Propionate (n-C3:0) + Succinyl-CoA in the cytosol. Propanoyl-CoA: succinate CoA-transferase (EC 2.8.3.1), encoded by WP_084544796.1.
- ATP + CoA + Propionate (n-C3:0) -> ADP + Phosphate + Propanoyl-CoA in the cytosol. Acetate-CoA ligase (ADP-forming) (EC 6.2.1.13), encoded by WP_028312775.1.
- H2O + Oxaloacetate + Propanoyl-CoA -> 2-Methylcitrate + CoA + H+ in the cytosol. 2-methylcitrate synthase (EC 2.3.3.5), encoded by WP_028313025.1.
- 2-Methylcitrate -> Cis-2-Methylaconitate + H2O in the cytosol. 2-methylcitrate dehydratase (EC 4.2.1.79), no gene assigned.
- Cis-2-Methylaconitate + H2O <-> Methylisocitrate in the cytosol. 2-methylisocitrate dehydratase (EC 4.2.1.99), encoded by WP_028313026.1 or WP_028313028.1 or WP_028313040.1.
- Phosphate + Propanoyl-CoA -> CoA + Propanoyl phosphate in the cytosol. Phosphate acetyltransferase (EC 2.3.1.8), no gene assigned.
- ADP + Propanoyl phosphate <-> ATP + Propionate (n-C3:0) in the cytosol. Propionate kinase (EC 2.7.2.15), encoded by WP_028313010.1 or WP_034410959.1 or WP_051379088.1.
- Succinyl-CoA -> (S)-Methylmalonyl-CoA in the cytosol. Methylmalonyl-CoA mutase, encoded by WP_051378708.1.
- (R)-Methylmalonyl-CoA <-> (S)-Methylmalonyl-CoA in the cytosol. Methylmalonyl-CoA epimerase (EC 5.1.99.1), encoded by WP_028311787.1.
- Succinyl-CoA -> (R)-Methylmalonyl-CoA in the cytosol. Methylmalonyl-CoA mutase (EC 5.4.99.2), encoded by WP_051378708.1.
- 3-hydroxycinnamic acid + H+ + NADH + O2 -> 2,3-dihydroxicinnamic acid + H2O + NAD+ in the cytosol. 3-hydroxycinnamate hydroxylase (EC 1.14.13.127), encoded by WP_084545062.1.
- 2,3-dihydroxicinnamic acid + O2 -> H+ + 2-hydroxy-6-ketononatrienedioate in the cytosol. 2,3-dihydroxycinnamate 1,2-dioxygenase (EC 1.13.11.16), encoded by WP_028311802.1.
- H2O + 2-hydroxy-6-ketononatrienedioate -> Fumarate + H+ + 2-Oxopent-4-enoate in the cytosol. 2-hydroxy-6-ketononotrienedioate hydrolase (EC 3.7.1.14), encoded by WP_028311803.1.
- H2O + 2-Oxopent-4-enoate -> 4-Hydroxy-2-oxopentanoate in the cytosol. 2-oxopent-4-enoate hydratase (EC 4.2.1.80), encoded by WP_028311551.1 or WP_028311552.1 or WP_028311800.1.
- 4-Hydroxy-2-oxopentanoate -> Acetaldehyde + Pyruvate in the cytosol. 4-hydroxy-2-oxopentanoate aldolase (EC 4.1.3.39), encoded by WP_034411492.1 or WP_051378713.1.
- Acetaldehyde + H2O + NAD+ -> Acetate + 2 H+ + NADH in the cytosol. Aldehyde dehydrogenase (acetaldehyde, NAD) (EC 1.2.1.5), encoded by WP_028310075.1 or WP_028311670.1.
- Acetaldehyde + H2O + NADP+ -> Acetate + 2 H+ + NADPH in the cytosol. Aldehyde dehydrogenase (acetaldehyde, NADP) (EC 1.2.1.5), encoded by WP_028310075.1.
- 3-(3-hydroxy-phenyl)propionate + H+ + NADH + O2 -> 3-(2,3-Dihydroxyphenyl)propanoate + H2O + NAD+ in the cytosol. 3-(3-hydroxy-phenyl)propionate hydroxylase (EC 1.14.13.127), encoded by WP_084545062.1.
- 3-(2,3-Dihydroxyphenyl)propanoate + O2 -> H+ + 2-Hydroxy-6-oxonona-2,4-diene-1,9-dioate in the cytosol. 2,3-dihydroxypheylpropionate 1,2-dioxygenase (EC 1.13.11.16), encoded by WP_028311802.1.
- H2O + 2-Hydroxy-6-oxonona-2,4-diene-1,9-dioate -> H+ + 2-Oxopent-4-enoate + Succinate in the cytosol. 2-hydroxy-6-ketonona-2,4-dienedioic acid hydrolase (EC 3.7.1.14), encoded by WP_028311803.1.
- 5-Dehydro-D-gluconate + H+ + NADPH <-> D-Gluconate + NADP+ in the cytosol. 5-dehydro-D-gluconate reductase (EC 1.1.1.69), encoded by WP_084545086.1.
- ATP + D-Gluconate -> 6-Phospho-D-gluconate + ADP + H+ in the cytosol. Gluconokinase (EC 2.7.1.12), encoded by WP_084545132.1.
- D-Ribulose 5-phosphate <-> D-Arabinose 5-phosphate in the cytosol. Arabinose-5-phosphate isomerase (EC 5.3.1.13), encoded by WP_028309865.1.
- 1,4-alpha-D-glucan -> Maltohexaose in the periplasm. Alpha-amylase (periplasm), no gene assigned.
- N-acetylmuramate 6-phosphate + H2O -> N-Acetyl-D-glucosamine 6-phosphate + D-Lactate in the cytosol. N-acetylmuramate 6-phosphate hydrolase (EC 4.2.1.126), no gene assigned.
- H2O + NADP+ + Propanal -> 2 H+ + NADPH + Propionate (n-C3:0) in the cytosol. Aldehyde dehydrogenase (propanal, NADP), encoded by WP_028310075.1.
- Butanal + H2O + NAD+ -> Butyrate (n-C4:0) + 2 H+ + NADH in the cytosol. Aldehyde dehydrogenase (butanal, NAD), encoded by WP_028311670.1.
- Allantoate + 2 H+ + 2 H2O -> CO2 + 2 Ammonium + (-)-Ureidoglycolate in the cytosol. Allantoate amidohydrolase (EC 3.5.3.9), encoded by WP_028312647.1.
- D Arabinose <-> D-Ribulose in the cytosol. L-fucose isomerase (EC 5.3.1.3), encoded by WP_034411399.1.
- L-Arabinose <-> L-Ribulose in the cytosol. L-arabinose isomerase (EC 5.3.1.4), no gene assigned.
- ATP + L-Ribulose -> ADP + H+ + L-Ribulose 5-phosphate in the cytosol. L-ribulokinase (L-ribulose) (EC 2.7.1.16), no gene assigned.
- L-Ribulose 5-phosphate <-> D-Xylulose 5-phosphate in the cytosol. L-ribulose-phosphate 4-epimerase (EC 5.1.3.4), encoded by WP_084544985.1.
- H2O + Cyclic diguanosine monophosphate -> H+ + 5-Phosphoguanylyl(3->5)guanosine in the cytosol. 3,5-cyclic-nucleotide phosphodiesterase, encoded by WP_028310597.1 or WP_034410331.1 or WP_051378951.1 or WP_051379019.1 or WP_051379038.1 or WP_084544573.1 or WP_084544924.1 or WP_084544962.1 or WP_084545157.1.
- Cytidine + H2O -> Cytosine + D-Ribose in the cytosol. Cytidine hydrolase (EC 3.2.2.8), encoded by WP_084544660.1.
- ATP + D-Ribose -> ADP + H+ + Alpha-D-Ribose 5-phosphate in the cytosol. Ribokinase (EC 2.7.1.15), no gene assigned.
- ATP + Glycerol -> ADP + Glycerol 3-phosphate + H+ in the cytosol. Glycerol kinase (EC 2.7.1.30), encoded by WP_028311917.1.
- Glycerol 3-phosphate + NADP+ <-> Dihydroxyacetone phosphate + H+ + NADPH in the cytosol. Glycerol-3-phosphate dehydrogenase (NADP) (EC 1.1.1.94), encoded by WP_028312232.1.
- Dihydroxyacetone phosphate + H2O -> Dihydroxyacetone + Phosphate in the cytosol. Alkaline phosphatase (EC 3.1.3.2), encoded by WP_028312131.1 or WP_028312132.1.
- ATP + D-Fructose -> ADP + D-Fructose 6-phosphate + H+ in the cytosol. Hexokinase (D-fructose:ATP) (EC 2.7.1.4), encoded by WP_028312699.1 or WP_084544831.1.
- Hydroxypyruvate <-> 2-Hydroxy-3-oxopropanoate in the cytosol. Hydroxypyruvate isomerase (EC 5.3.1.22), encoded by WP_028312668.1.
- 2-Hydroxy-3-oxopropanoate + H+ + NADH <-> (R)-Glycerate + NAD+ in the cytosol. Tartronate semialdehyde reductase (EC 1.1.1.60), no gene assigned.
- H+ + Hydroxypyruvate + NADH -> (R)-Glycerate + NAD+ in the cytosol. Hydroxypyruvate reductase (NADH) (EC 1.1.1.81), encoded by WP_028311698.1 or WP_028311923.1 or WP_028312068.1.
- H+ + Hydroxypyruvate + NADPH -> (R)-Glycerate + NADP+ in the cytosol. Hydroxypyruvate reductase (NADPH) (EC 1.1.1.81), encoded by WP_028311698.1.
- H2O + Lactose -> D-Galactose + D-Glucose in the cytosol. B-galactosidase (EC 3.2.1.23), encoded by WP_051378274.1.
- ATP + D-Galactose <-> ADP + Alpha-D-Galactose 1-phosphate + H+ in the cytosol. Galactokinase (EC 2.7.1.6), encoded by WP_028311935.1.
- H2O + Lactose -> D-Galactose + D-Glucose in the periplasm. B-galactosidase (EC 3.2.1.23), encoded by WP_051378274.1.
- H2O + L-Lactaldehyde + NAD+ -> 2 H+ + L-Lactate + NADH in the cytosol. Lactaldehyde dehydrogenase (EC 1.2.1.22), encoded by WP_028310075.1 or WP_028311670.1 or WP_028312975.1.
- H+ + L-Lactaldehyde + NADH <-> (S)-Propane-1,2-diol + NAD+ in the cytosol. Lacaldehyde reductase (S-propane-1,2-diol forming) (EC 1.1.1.77), no gene assigned.
- D-Malate + NAD+ -> CO2 + NADH + Pyruvate in the cytosol. Malate decarboxylating oxidoreductase (decarboxylating) (EC 1.1.1.83), encoded by WP_028310887.1.
- H+ + NADPH + O2 + Phenylacetyl-CoA -> H2O + NADP+ + Ring 1,2-epoxyphenylacetyl-CoA in the cytosol. Ring 1,2-phenylacetyl-CoA epoxidase (NADPH), no gene assigned.
- Ring 1,2-epoxyphenylacetyl-CoA <-> 2-oxepin-2(3H)-ylideneacetyl-CoA in the cytosol. Ring 1,2-epoxyphenylacetyl-CoA isomerase (oxepin-CoA forming), encoded by WP_028312272.1.
- 2-oxepin-2(3H)-ylideneacetyl-CoA + 2 H2O + NADP+ -> 3-oxo-5,6-dehydrosuberyl-CoA + 2 H+ + NADPH in the cytosol. Oxepin-CoA hydrolase/ 3-oxo-5,6-dehydrosuberyl-CoA semialdehyde dehydrogenase (NADP+), encoded by WP_034411531.1.
- 3-oxo-5,6-dehydrosuberyl-CoA + CoA -> 2,3-dehydroadipyl-CoA + Acetyl-CoA in the cytosol. 3-oxo-5,6-dehydrosuberyl-CoA thiolase (EC 2.3.1.223), encoded by WP_028311754.1 and WP_028312272.1.
- 2,3-dehydroadipyl-CoA + H2O <-> (3S)-3-Hydroxyadipyl-CoA in the cytosol. 2,3-dehydroadipyl-CoA hydratase (EC 4.2.1.17), encoded by WP_028310486.1 or WP_028311773.1 or WP_028311808.1.
- (3S)-3-Hydroxyadipyl-CoA + NAD+ <-> H+ + NADH + 3-Oxoadipyl-CoA in the cytosol. 3-hydroxyadipyl-CoA dehydrogenase (NAD+) (EC 1.1.1.35), no gene assigned.
- 2-Phosphoglycolate + H2O -> Glycolate + Phosphate in the cytosol. Phosphoglycolate phosphatase (EC 3.1.3.18), encoded by WP_028309937.1 or WP_028310997.1 or WP_028312959.1 or WP_084544729.1.
- Glycolate + Ubiquinone-8 -> Glyoxylate + Ubiquinol-8 in the cytosol. Glycolate oxidase, encoded by (WP_028311103.1 and WP_084544895.1) or (WP_028311103.1 and WP_028311104.1 and WP_084544895.1).
- Glycolate + Menaquinone 8 -> Glyoxylate + Menaquinol 8 in the cytosol. Glycolate oxidase, encoded by (WP_028311103.1 and WP_084544895.1) or (WP_028311103.1 and WP_028311104.1 and WP_084544895.1).
- 2-Demethylmenaquinone 8 + Glycolate -> 2-Demethylmenaquinol 8 + Glyoxylate in the cytosol. Glycolate oxidase, encoded by (WP_028311103.1 and WP_084544895.1) or (WP_028311103.1 and WP_028311104.1 and WP_084544895.1).
- D-Glucose 1-phosphate <-> D-Glucose 6-phosphate in the cytosol. Phosphoglucomutase (EC 5.4.2.5), encoded by WP_028311153.1 or WP_084544729.1.
- D-Glucose 6-phosphate + UDPglucose -> H+ + Alpha,alpha'-Trehalose 6-phosphate + UDP in the cytosol. Alpha,alpha-trehalose-phosphate synthase (UDP-forming) (EC 2.4.1.15), encoded by WP_051379089.1.
- H2O + Alpha,alpha'-Trehalose 6-phosphate -> D-Glucose 6-phosphate + D-Glucose in the cytosol. Trehalose-6-phosphate hydrolase (EC 3.2.1.93), encoded by WP_084544756.1.
- H2O + Alpha,alpha'-Trehalose 6-phosphate -> Phosphate + Trehalose in the cytosol. Trehalose-phosphatase (EC 3.1.3.12), encoded by WP_028313010.1 or WP_051379088.1 or (WP_028310820.1 and WP_051379088.1).
- Trehalose <-> Maltose in the cytosol. Maltose trehalose isomerase (EC 5.4.99.16), encoded by WP_084544754.1 or WP_084544756.1.
- Maltose + Maltotriose -> D-Glucose + Maltotetraose in the cytosol. Amylomaltase (maltotriose) (EC 2.4.1.25), encoded by WP_028310529.1.
- Maltose + Maltotetraose -> D-Glucose + Maltopentaose in the cytosol. Amylomaltase (maltotetraose) (EC 2.4.1.25), encoded by WP_028310529.1.
- Maltose + Maltopentaose -> D-Glucose + Maltohexaose in the cytosol. Amylomaltase (maltopentaose) (EC 2.4.1.25), encoded by WP_028310529.1.
- Maltose + Maltohexaose -> D-Glucose + Maltoheptaose in the cytosol. Amylomaltase (maltohexaose) (EC 2.4.1.25), encoded by WP_028310529.1.
- Maltoheptaose -> Maltopentaosyltrehalose in the cytosol. Maltooligosyltrehalose synthase (maltoheptaose), encoded by WP_028310528.1.
- H2O + Maltopentaosyltrehalose -> Maltopentaose + Trehalose in the cytosol. Maltooligosyltrehalose trehalohydrolase (maltopentaosyltrehalose), encoded by WP_084544752.1.
- Maltopentaose -> Maltotriosyltrehalose in the cytosol. Maltooligosyltrehalose synthase (maltopentaose), encoded by WP_028310528.1.
- H2O + Maltotriosyltrehalose -> Maltotriose + Trehalose in the cytosol. Maltooligosyltrehalose trehalohydrolase (maltotriosyltrehalose), encoded by WP_084544752.1.
- Maltohexaose -> Maltotetraosyltrehalose in the cytosol. Maltooligosyltrehalose synthase (maltohexaose), encoded by WP_028310528.1.
- H2O + Maltotetraosyltrehalose -> Maltotetraose + Trehalose in the cytosol. Maltooligosyltrehalose trehalohydrolase (maltotetraosyltrehalose), encoded by WP_084544752.1.
- Maltotetraose -> Maltosyltrehalose in the cytosol. Maltooligosyltrehalose synthase (maltotetraose), encoded by WP_028310528.1.
- H2O + Maltosyltrehalose -> Maltose + Trehalose in the cytosol. Maltooligosyltrehalose trehalohydrolase (maltosyltrehalose), encoded by WP_084544752.1.
- D-Mannose 1-phosphate <-> D-Mannose 6-phosphate in the cytosol. Phosphomannomutase (EC 5.4.2.8), encoded by WP_028310659.1.
- 2-Oxoglutarate + O2 + Taurine -> Aminoacetaldehyde + CO2 + H+ + Sulfite + Succinate in the cytosol. Taurine dioxygenase (EC 1.14.11.17), encoded by WP_028311836.1.
- UDPglucose <-> UDPgalactose in the cytosol. UDPglucose 4-epimerase (EC 5.1.3.2), encoded by WP_028310064.1 or WP_028310670.1 or WP_028311700.1 or WP_028311738.1 or WP_051378776.1.
- H2O + Uridine -> D-Ribose + Uracil in the cytosol. Uridine hydrolase (EC 3.2.2.3), encoded by WP_084544660.1.
- (S)-3-Methyl-2-oxopentanoate + CoA + Ferredoxin (oxidized form 4:2) <-> CO2 + H+ + 2-Methylbutanoyl-CoA + Ferredoxin (reduced form 4:2) in the cytosol. 3-methyl-2-oxopentanoate dehydrogenase (ferredoxin), no gene assigned.
- D-Xylose <-> D-Xylulose in the cytosol. Xylose isomerase (EC 5.3.1.5), no gene assigned.
- ATP + D-Xylulose -> ADP + H+ + D-Xylulose 5-phosphate in the cytosol. Xylulokinase (EC 2.7.1.17), encoded by WP_034410950.1.
- Formyl-CoA + Oxalate <-> Formate + Oxalyl-CoA in the cytosol. Formyl-CoA Transferase (EC 2.8.3.16), encoded by WP_028310867.1 or WP_028311593.1.
- H+ + Oxalyl-CoA -> CO2 + Formyl-CoA in the cytosol. Oxalyl-CoA decarboxylase (EC 4.1.1.8), no gene assigned.
- Gamma-glutamyl-gamma-butyraldehyde + H2O + NADP+ <-> Gamma-glutamyl-gamma aminobutyric acid + 2 H+ + NADPH in the cytosol. Gamma-glutamyl-gamma aminobutyric acid dehydrogenase (EC 1.2.1.-), no gene assigned.
- Gamma-glutamyl-gamma aminobutyric acid + H2O -> 4-Aminobutanoate + L-Glutamate in the cytosol. Gamma-glutamyl-gamma-aminobutyric acid hydrolase (EC 3.5.1.94), encoded by WP_028310762.1.
- ATP + L-Glutamate + Putrescine -> ADP + Gamma-glutamyl-putrescine + H+ + Phosphate in the cytosol. Gamma glutamyl putrescine synthase (EC 6.3.1.11), encoded by WP_028310763.1.
- Gamma-glutamyl-putrescine + H2O + O2 -> Gamma-glutamyl-gamma-butyraldehyde + Hydrogen peroxide + Ammonium in the cytosol. Gamma glutamyl putrescine oxidase, encoded by WP_051378146.1.

Genes: WP_028311551.1, WP_084545062.1, WP_084545086.1, WP_028309865.1, WP_028312775.1, WP_028310075.1, WP_028311670.1, WP_028312131.1, WP_028312132.1, WP_028312647.1, WP_028310529.1, WP_034411399.1, WP_028310597.1, WP_034410331.1, WP_051378951.1, WP_051379019.1, WP_051379038.1, WP_084544573.1, WP_084544924.1, WP_084544962.1, WP_084545157.1, WP_084544660.1, WP_028310486.1, WP_028311773.1, WP_028311808.1, WP_028311802.1, WP_028310867.1, WP_028311593.1, WP_028312232.1, WP_028311935.1, WP_028310762.1, WP_051378146.1, WP_028310763.1, WP_028311103.1, WP_084544895.1, WP_028311104.1, WP_028311917.1, WP_084545132.1, WP_028312699.1, WP_084544831.1, WP_028311803.1, WP_034411492.1, WP_051378713.1, WP_028312668.1, WP_028311698.1, WP_028311923.1, WP_028312068.1, WP_051378274.1, WP_028312975.1, WP_028310887.1, WP_028313024.1, WP_028313025.1, WP_028313026.1, WP_028313028.1, WP_028313040.1, WP_028311787.1, WP_051378708.1, WP_084544752.1, WP_028310528.1, WP_084544754.1, WP_084544756.1, WP_028311552.1, WP_028311800.1, WP_034411531.1, WP_028311754.1, WP_028312272.1, WP_028309937.1, WP_028310997.1, WP_028312959.1, WP_084544729.1, WP_028311153.1, WP_028310659.1, WP_028313010.1, WP_034410959.1, WP_051379088.1, WP_084544796.1, WP_084544985.1, WP_028311836.1, WP_028310820.1, WP_051379089.1, WP_028310064.1, WP_028310670.1, WP_028311700.1, WP_028311738.1, WP_051378776.1, WP_034410950.1